Organism: Paraphaeosphaeria sporulosa. Proteins placed by automatic annotation (unreviewed entries).

Sub-pathway: protein N(6)-(lipoyl)lysine from octanoyl-[acyl-carrier-protein]
Step 1 of 2: lipoyl(octanoyl) transferase (EC 2.3.1.181). Genes: CC84DRAFT_1215797 (A0A177CIT3)
  octanoyl-[ACP] + L-lysyl-[protein] = N(6)-octanoyl-L-lysyl-[protein] + holo-[ACP] + H(+) [RHEA:17665]
Step 2 of 2: lipoyl synthase (EC 2.8.1.8). Genes: CC84DRAFT_609794 (A0A177CG88)
  [[Fe-S] cluster scaffold protein carrying a second [4Fe-4S](2+) cluster] + N(6)-octanoyl-L-lysyl-[protein] + 2 oxidized [2Fe-2S]-[ferredoxin] + 2 S-adenosyl-L-methionine + 4 H(+) = [[Fe-S] cluster scaffold protein] + N(6)-[(R)-dihydrolipoyl]-L-lysyl-[protein] + 4 Fe(3+) + 2 hydrogen sulfide + 2 5'-deoxyadenosine + 2 L-methionine + 2 reduced [2Fe-2S]-[ferredoxin] [RHEA:16585]

Pathway: protein lipoylation via endogenous pathway (protein modification) in Paraphaeosphaeria sporulosa.
